Pyridoxal 5'-phosphate biosynthesis in Desulfofundulus australicus DSM 11792

Class: Cofactor biosynthesis. Proteins placed by automatic annotation (unreviewed entries).

Member: pyridoxal 5'-phosphate synthase (glutamine hydrolyzing) (EC 4.3.3.6). Genes: pdxS (SAMN02745218_01944, A0A1M5ALD2)
  aldehydo-D-ribose 5-phosphate + D-glyceraldehyde 3-phosphate + L-glutamine = pyridoxal 5'-phosphate + L-glutamate + phosphate + 3 H2O + H(+) [RHEA:31507]
Member: pyridoxal 5'-phosphate synthase (glutamine hydrolyzing) (EC 4.3.3.6); glutaminase (EC 3.5.1.2). Genes: pdxT (SAMN02745218_01945, A0A1M5ALM2)
  aldehydo-D-ribose 5-phosphate + D-glyceraldehyde 3-phosphate + L-glutamine = pyridoxal 5'-phosphate + L-glutamate + phosphate + 3 H2O + H(+) [RHEA:31507]
  L-glutamine + H2O = L-glutamate + NH4(+) [RHEA:15889]
